A KEGG organism pathway
Organism: Pongo abelii (Sumatran orangutan) (Eukaryotes > Animals > Mammals > Primates)
Derived from the reference map by orthology, which does not show that the pathway is active here.

Interactions and regulation (reference wiring, genes placed by orthology)
  100431520 [IGH] group (100431520 [IGH], 100939054 [IGH], 100939231 [IGH], 100939294 [IGH]) activates the complex of MS4A2 + FCER1A + FCER1G.
  INPP5D inhibits Phosphatidylinositol-3,4,5-trisphosphate.
  Phosphatidylinositol-3,4,5-trisphosphate binds PLCG1/PLCG2.
  PLCG1/PLCG2 activates D-myo-Inositol 1,4,5-trisphosphate.
  LYN activates MS4A2, FCER1G, BTK and SYK by phosphorylation.
  LYN inhibits FYN.
  BTK activates PLCG1/PLCG2 by phosphorylation.
  FYN activates GAB2 by phosphorylation.
  GAB2 activates PIK3CB group (PIK3CB, PIK3CG, PIK3CA, PIK3CD, PIK3R1, PIK3R3, PIK3R2, PIK3R5).
  PIK3CB group activates PDPK1/112129400 [PDPK1] and RAC1/RAC2/RAC3.
  PDPK1/112129400 [PDPK1] activates AKT1/AKT3/AKT2.
  RAC1/RAC2/RAC3 activates MAP2K4/MAP2K7 and MAP2K3/MAP2K6.
  MAP2K3/MAP2K6 activates MAPK12 group (MAPK12, MAPK11, MAPK14, MAPK13).
  MAP2K4/MAP2K7 activates MAPK10/MAPK8/MAPK9.
  SYK activates PLCG1/PLCG2, PIK3CB group, LCP2, VAV2/VAV3/VAV1 and LAT by phosphorylation.
  SYK activates GAB2.
  SYK binds FCER1G.
  LCP2 activates PLCG1/PLCG2 and VAV2/VAV3/VAV1.
  VAV2/VAV3/VAV1 activates RAC1/RAC2/RAC3.
  LAT activates GRB2.
  GRB2 activates SOS2/SOS1.
  SOS2/SOS1 activates HRAS/KRAS/NRAS.
  HRAS/KRAS/NRAS activates RAF1.
  RAF1 activates MAP2K1/MAP2K2.
  MAP2K1/MAP2K2 activates MAPK1/MAPK3 by phosphorylation.
  MAPK1/MAPK3 activates PLA2G4A group (PLA2G4A, PLA2G4C, PLA2G4B, PLA2G4F, PLA2G4E, PLA2G4D).
  PLA2G4A group activates Arachidonate.
  100431520 [IGH] group activates the complex of FCER1G + MS4A2 + FCER1A.

Genes
  ALOX5 (100460538): arachidonate 5-lipoxygenase isoform X1 [K00461; EC 1.13.11.34]
  PIK3CB (100432846): phosphatidylinositol 4,5-bisphosphate 3-kinase catalytic subunit beta isoform isoform X1 [K00922; EC 2.7.1.153]
  PIK3CG (100453085): phosphatidylinositol 4,5-bisphosphate 3-kinase catalytic subunit gamma isoform [K00922; EC 2.7.1.153]
  PIK3CA (100453779): phosphatidylinositol 4,5-bisphosphate 3-kinase catalytic subunit alpha isoform [K00922; EC 2.7.1.153]
  PIK3CD (103889133): phosphatidylinositol 4,5-bisphosphate 3-kinase catalytic subunit delta isoform isoform X1 [K00922; EC 2.7.1.153]
  PLCG1 (100450941): 1-phosphatidylinositol 4,5-bisphosphate phosphodiesterase gamma-1 isoform X3 [K01116; EC 3.1.4.11]
  PIK3R1 (100173589): phosphatidylinositol 3-kinase regulatory subunit alpha [K02649]
  PIK3R3 (100174298): phosphatidylinositol 3-kinase regulatory subunit gamma [K02649]
  PIK3R2 (100437617): phosphatidylinositol 3-kinase regulatory subunit beta [K02649]
  PIK3R5 (100455593): phosphoinositide 3-kinase regulatory subunit 5 isoform X3 [K02649]
  PRKCA (100434355): protein kinase C alpha type isoform X2 [K02677; EC 2.7.11.13]
  HRAS (100459427): GTPase HRas isoform X1 [K02833]
  INPP5D (100446045): phosphatidylinositol 3,4,5-trisphosphate 5-phosphatase 1 [K03084; EC 3.1.3.86]
  SOS2 (100434331): son of sevenless homolog 2 isoform X1 [K03099]
  SOS1 (100458733): son of sevenless homolog 1 isoform X1 [K03099]
  TNF (100447558): tumor necrosis factor [K03156]
  GRB2 (100173972): growth factor receptor-bound protein 2 [K04364]
  RAF1 (100173732): RAF proto-oncogene serine/threonine-protein kinase [K04366; EC 2.7.11.1]
  MAP2K1 (100446021): dual specificity mitogen-activated protein kinase kinase 1 [K04368; EC 2.7.12.2]
  MAP2K2 (100450988): dual specificity mitogen-activated protein kinase kinase 2 isoform X1 [K04369; EC 2.7.12.2]
  MAPK1 (100169740): mitogen-activated protein kinase 1 [K04371; EC 2.7.11.24]
  MAPK3 (100431824): mitogen-activated protein kinase 3 [K04371; EC 2.7.11.24]
  RAC1 (100443271): ras-related C3 botulinum toxin substrate 1 isoform X2 [K04392]
  MAP2K4 (100439299): dual specificity mitogen-activated protein kinase kinase 4 isoform X2 [K04430; EC 2.7.12.2]
  MAP2K7 (100431600): dual specificity mitogen-activated protein kinase kinase 7 isoform X3 [K04431; EC 2.7.12.2]
  MAP2K3 (100457536): dual specificity mitogen-activated protein kinase kinase 3 isoform X2 [K04432; EC 2.7.12.2]
  MAP2K6 (100448382): dual specificity mitogen-activated protein kinase kinase 6 isoform X1 [K04433; EC 2.7.12.2]
  MAPK10 (100174482): mitogen-activated protein kinase 10 [K04440; EC 2.7.11.24]
  MAPK8 (100437424): mitogen-activated protein kinase 8 isoform X1 [K04440; EC 2.7.11.24]
  MAPK9 (100459133): mitogen-activated protein kinase 9 isoform X1 [K04440; EC 2.7.11.24]
  MAPK12 (100437263): mitogen-activated protein kinase 12 isoform X2 [K04441; EC 2.7.11.24]
  MAPK11 (100438358): mitogen-activated protein kinase 11 isoform X1 [K04441; EC 2.7.11.24]
  MAPK14 (100449269): mitogen-activated protein kinase 14 isoform X1 [K04441; EC 2.7.11.24]
  MAPK13 (100449853): mitogen-activated protein kinase 13 isoform X1 [K04441; EC 2.7.11.24]
  AKT1 (100442100): RAC-alpha serine/threonine-protein kinase isoform X2 [K04456; EC 2.7.11.1]
  AKT3 (100448114): RAC-gamma serine/threonine-protein kinase isoform X1 [K04456; EC 2.7.11.1]
  AKT2 (100454279): RAC-beta serine/threonine-protein kinase isoform X3 [K04456; EC 2.7.11.1]
  IL3 (100447057): interleukin-3 [K04736]
  CSF2 (100447424): granulocyte-macrophage colony-stimulating factor [K05427]
  IL5 (100450694): interleukin-5 [K05428]
  IL4 (100451705): interleukin-4 isoform X1 [K05430]
  IL13 (100451066): interleukin-13 isoform X1 [K05435]
  FYN (100439712): tyrosine-protein kinase Fyn isoform X1 [K05703; EC 2.7.10.2]
  VAV2 (100171723): guanine nucleotide exchange factor VAV2 [K05730]
  VAV3 (100442703): guanine nucleotide exchange factor VAV3 isoform X3 [K05730]
  VAV1 (100447155): proto-oncogene vav [K05730]
  LYN (100447326): tyrosine-protein kinase Lyn isoform X1 [K05854; EC 2.7.10.2]
  SYK (100438875): tyrosine-protein kinase SYK isoform X1 [K05855; EC 2.7.10.2]
  PLCG2 (100457650): 1-phosphatidylinositol 4,5-bisphosphate phosphodiesterase gamma-2 isoform X1 [K05859; EC 3.1.4.11]
  PDPK1 (100452403): 3-phosphoinositide-dependent protein kinase 1 isoform X1 [K06276; EC 2.7.11.1]
  112129400: LOW QUALITY PROTEIN: putative 3-phosphoinositide-dependent protein kinase 2 [K06276; EC 2.7.11.1]
  100431520: immunoglobulin delta heavy chain-like [K06856]
  100939054: immunoglobulin heavy variable 1-69-2 [K06856]
  100939231: Ig heavy chain V region MOPC 141 [K06856]
  100939294: uncharacterized protein LOC100939294 [K06856]
  LCP2 (100456827): lymphocyte cytosolic protein 2 [K07361]
  LAT (100453027): LOW QUALITY PROTEIN: linker for activation of T-cells family member 1 [K07362]
  BTK (100443503): tyrosine-protein kinase BTK isoform X2 [K07370; EC 2.7.10.2]
  KRAS (100462513): GTPase KRas isoform X1 [K07827]
  NRAS (100174317): GTPase NRas [K07828]
  RAC2 (100431483): ras-related C3 botulinum toxin substrate 2 [K07860]
  RAC3 (112129584): ras-related C3 botulinum toxin substrate 3 isoform X1 [K07861]
  FCER1G (100461915): Fc fragment of IgE, high affinity I, receptor for [K07983]
  FCER1A (100455577): Fc fragment of IgE, high affinity I, receptor for [K08089]
  MS4A2 (100458579): membrane-spanning 4-domains, subfamily A, member 2 [K08090]
  GAB2 (100457376): GRB2-associated-binding protein 2 [K08091]
  PLA2G4A (100173125): cytosolic phospholipase A2 [K16342; EC 3.1.1.4]
  PLA2G4C (100434495): cytosolic phospholipase A2 gamma isoform X3 [K16342; EC 3.1.1.4]
  PLA2G4B (100447631): cytosolic phospholipase A2 beta [K16342; EC 3.1.1.4]
  PLA2G4F (100448616): cytosolic phospholipase A2 zeta [K16342; EC 3.1.1.4]
  PLA2G4E (100454614): cytosolic phospholipase A2 epsilon [K16342; EC 3.1.1.4]
  PLA2G4D (100454977): cytosolic phospholipase A2 delta [K16342; EC 3.1.1.4]
  ALOX5AP (100431427): arachidonate 5-lipoxygenase-activating protein [K20735]

Compounds on the reference map, across all species
Calcium cation; Diacylglycerol; Arachidonate; Heparin; Histamine; Prostaglandin D2; D-myo-Inositol 1,4,5-trisphosphate; Leukotriene C4; Leukotriene D4; Leukotriene E4; Phosphatidylinositol-3,4,5-trisphosphate

This pathway is Fc epsilon RI signaling pathway - Pongo abelii (Sumatran orangutan).
KEGG pathway pon04664
Class: Organismal Systems > Immune system

Fc epsilon RI-mediated signaling pathways in mast cells are initiated by the interaction of antigen (Ag) with IgE bound to the extracellular domain of the alpha chain of Fc epsilon RI. The activation pathways are regulated both positively and negatively by the interactions of numerous signaling molecules. Mast cells that are thus activated release preformed granules which contain biogenic amines (especially histamines) and proteoglycans (especially heparin). The activation of phospholipase A2 causes the release of membrane lipids followed by development of lipid mediators such as leukotrienes (LTC4, LTD4 and LTE4) and prostaglandins (especially PDG2). There is also secretion of cytokines, the most important of which are TNF-alpha, IL-4 and IL-5. These mediators and cytokines contribute to inflammatory responses.
